# Protein export - Vespa crabro (European hornet)
KEGG pathway vcrb03060
Organism: Vespa crabro (European hornet) (Eukaryotes > Animals > Insects > Hymenoptera)
Derived from the reference map by orthology, which does not show that the pathway is active here.
Class: Genetic Information Processing > Folding, sorting and degradation

Genes
* OXA1L (124427139): mitochondrial inner membrane protein OXA1L [K03217]
* Srp54k (124425730): signal recognition particle 54 kDa protein [K03106; EC 3.6.5.4]
* Sec61alpha (124430668): protein transport protein Sec61 subunit alpha [K10956]
* Sec61beta (124423970): protein transport protein Sec61 subunit beta [K09481]
* 124428681: protein transport protein Sec61 subunit gamma [K07342]
* Trp1 (124424642): translocation protein SEC62 [K12275]
* Sec63 (124429014): translocation protein SEC63 homolog [K09540]
* Hsc70-3 (124428702): endoplasmic reticulum chaperone BiP isoform X1 [K09490; EC 5.6.1.10]
* Srp9 (124431398): signal recognition particle 9 kDa protein [K03109]
* Srp14 (124430512): signal recognition particle 14 kDa protein [K03104]
* 124431622: signal recognition particle subunit SRP72-like isoform X1 [K03108]
* 124431623: signal recognition particle subunit SRP72-like [K03108]
* Srp68 (124426102): signal recognition particle subunit SRP68 [K03107]
* Srp19 (124422466): signal recognition particle 19 kDa protein [K03105]
* SrpRalpha (124429806): signal recognition particle receptor subunit alpha homolog [K13431]
* SrpRbeta (124430303): signal recognition particle receptor subunit beta [K12272]
* 124432796: ATPase ASNA1 homolog [K01551; EC 7.3.2.7, 7.3.-.-]
* 124424653: Golgi to ER traffic protein 4 homolog [K23387]
* 124430100: ubiquitin-like protein 4A [K23388]
* 124421636: large proline-rich protein BAG6 isoform X1 [K23390]
* Sgt (124428266): small glutamine-rich tetratricopeptide repeat-containing protein alpha isoform X1 [K16365]
* 124422204: guided entry of tail-anchored proteins factor 1-like [K22384]
* 124421744: transmembrane protein 208 isoform X1 [K27164]
* Spase12 (124421719): signal peptidase complex subunit 1 [K12946; EC 3.4.-.-]
* Spase25 (124426619): probable signal peptidase complex subunit 2 [K12947; EC 3.4.-.-]
* Spase22-23 (124432644): signal peptidase complex subunit 3 [K12948; EC 3.4.-.-]
* twr (124423668): signal peptidase complex catalytic subunit SEC11A [K13280; EC 3.4.21.89]
* 124424546: mitochondrial inner membrane protease subunit 1 [K09647; EC 3.4.21.-]
* 124427903: mitochondrial inner membrane protease subunit 2 [K09648; EC 3.4.21.-]
